eumelanin biosynthesis

Organism: Sorghum bicolor
Source: SorghumBicolorCyc table of 20230103 (computationally predicted pathway/genome database)

Steps:
1. L-dopachrome => 5,6-dihydroxyindole-2-carboxylate (EC 5.3.3.12; DOPACHROME-DELTA-ISOMERASE-RXN)
   enzyme: L-dopachrome tautomerase, encoded by Sobic.010G249600, Sobic.005G005500, Sobic.008G006200
2. 5,6-dihydroxyindole-2-carboxylate + dioxygen + a reduced two electron carrier => indole-5,6-quinone-2-carboxylate + 2 H2O + an oxidized electron carrier (RXN-11406)
   no enzyme is linked to this step in the database
3. H+ + L-dopachrome => 5,6-dihydroxyindole + CO2 (RXN-11403; spontaneous)
4. 5,6-dihydroxyindole + dioxygen + a reduced two electron carrier => indole-5,6-quinone + 2 H2O + an oxidized electron carrier (RXN-11404)
   no enzyme is linked to this step in the database
5. indole-5,6-quinone + indole-5,6-quinone-2-carboxylate + 5,6-dihydroxyindole-2-carboxylate + 5,6-dihydroxyindole => melanochrome (RXN-11408)
   no enzyme is linked to this step in the database
   follows step 2
6. n melanochrome => eumelanin (RXN-11444)
   no enzyme is linked to this step in the database

Genes (3): Sobic.010G249600, Sobic.005G005500, Sobic.008G006200

Identifier: PWY-6498
Synonyms: melanochrome biosynthesis; melanogenesis
Pathway class: Other Biosynthesis
Evidence in the reference record: computational

Summary (from the reference record of this pathway):
Summary from MetaCyc:

Eumelanin is a common type of melanin pigment, which is found in hair and skin. There are two types of eumelanin, black and brown, which differ by their pattern of polymer bonds. A small amount of black eumelanin in the absence of other pigments causes grey hair, while a small amount of brown eumelanin in the absence of other pigments causes yellow (blond) color hair.

Spectroscopic studies of the biosynthesis of eumelanin showed that it takes place in three chromophoric phases. The first phase corresponds to the formation of the red pigment L-dopachrome (λmax 475 nm) (see L-dopa and L-dopachrome biosynthesis). The second phase corresponds to a purple intermediate, which was designated melanochrome, with a broad absorption maximum at 540 nm, and the third phase is characterized by a general absorption due to eumelanin.

The oxidation of L-dopachrome to melanochrome occurs spontaneously in vitro but has been shown to be under enzymatic control in vivo. L-dopachrome is converted into two compounds - a spontaneous decarboxylation to 5,6-dihydroxyindole, and an enzymatic tautomerization to 5,6-dihydroxyindole-2-carboxylate [PMID 4031539]. Both of these products are then oxidized to quinones, which are polymerized to form melanochrome and eventually eumelanin.

In vertebrates, the pathway involves the activities of three related proteins, all members of the tyrosinase gene family: tyrosinase (HS01248), tyrosinase-related protein 1 (G-11989) and tyrosinase-related protein 2 (G-11991).

The enzymatic activities of tyrosinase and tyrosinase-related protein 2 (L-dopachrome tautomerase) are well established. Tyrosinase is the initial, rate-limiting enzyme of melanogenesis, catalyzing the first two steps from L-tyrosine via L-dopa to dopaquinone, which goes through a series of spontaneous reactions yielding L-dopachrome (see L-dopa and L-dopachrome biosynthesis). Subsequently, the G-11991-encoded L-dopachrome tautomerase converts L-dopachrome into 5,6-dihydroxyindole-2-carboxylate (DHICA).

The role of the third family member, G-11989, is less clear. Despite its structural similarity to Tyr and Dct, the enzymatic function of Tyrp1 is controversial and might be species-specific [PMID 11775055]. A MONOMER-15620 (DHICA oxidase) activity has been demonstrated for the murine G-11989 protein [PMID 8027058, 7813420, 7855068], but in humans HS01248 and not TYRP1 performs this function [PMID 9758418, 11171088]. As Tyr and Tyrp1 are part of the ‘melanogenic complex’ and are known to form heterodimers, it is possible that the main function of human Tyrp1 is to stabilize tyrosinase [PMID 7787879, 9822646, 18042623].

The two products of L-dopachrome oxidation, indole-5,6-quinone and indole-5,6-quinone-2-carboxylate, polymerize to form a mixture of different dimers and trimers, known under the name melanochrome. The polymerization can be induced by the presence of certain metal ions such as Ni2+ or Zn2+, but could also be catalyzed enzymatically by tyrosinase or by peroxidases. Different routes were shown to result in the formation of different compounds. For example, studies using 5,6-dihydroxyindole as substrate found that the predominant product was the 2-2'-linked dimer 2-(5,6-dihydroxy-1H-indol-2-yl)-1H-indole-5,6-diol when metal ions were added, but the 2-4'-linked dimer 2-(5,6-dihydroxy-1H-indol-4-yl)-1H-indole-5,6-diol when tyrosinase was added. When peroxidase was added to the reaction, the 2-4'-linked dimer was still formed, but a third product, the 2-7'-linked dimer 2-(5,6-dihydroxy-1H-indol-7-yl)-1H-indole-5,6-diol was also present. Similarly, when indole-5,6-quinone-2-carboxylate was used as substrate, the predominant product was the 4-4'-linked dimer 4-(2-carboxylato-5,6-dihydroxy-1H-indol-4-yl)-5,6-dihydroxy-1H-indole-2-carboxylate when metal ions were added, but the 4-7'-linked dimer 7-(2-carboxylato-5,6-dihydroxy-1H-indol-4-yl)-5,6-dihydroxy-1H-indole-2-carboxylate when tyrosinase was added.

Defects in TYR result in various forms of albinism. Mutations in TYRP1 in mice result in brown fur, but mutations in the human gene result in a form of oculocutaneous albinism (OCA3).
